# Protein modification > phosphorylation > TKL protein kinase superfamily > receptor-like protein kinase (RLCK-VI)

Organism: Arabidopsis thaliana
Source: MapMan bin assignment (PLAZA 5.0)

Genes assigned to this bin (13):
- AT1G77280 (kinase with adenine nucleotide alpha hydrolases-like domain-containing protein)
- AT5G65530 (Protein kinase superfamily protein)
- AT5G35960 (Protein kinase family protein)
- AT2G18890 (Protein kinase superfamily protein)
- AT5G57670 (Protein kinase superfamily protein)
- RBK2 (ROP binding protein kinases 2)
- AT4G35030 (Protein kinase superfamily protein)
- AT5G37790 (Protein kinase superfamily protein)
- AT1G21590 (kinase with adenine nucleotide alpha hydrolases-like domain-containing protein)
- AT5G63940 (kinase with adenine nucleotide alpha hydrolases-like domain-containing protein)
- AT2G16750 (kinase with adenine nucleotide alpha hydrolases-like domain-containing protein)
- AT5G18910 (Protein kinase superfamily protein)
- RBK1 (ROP binding protein kinases 1)

Identifier: 18.4.1.36
Parent bin: Protein modification > phosphorylation > TKL protein kinase superfamily
